IMP biosynthesis via de novo pathway in Phocaeicola sartorii

Class: Purine metabolism. Proteins placed by automatic annotation (unreviewed entries).

Sub-pathway: IMP from 5-formamido-1-(5-phospho-D-ribosyl)imidazole-4-carboxamide
Step 1 of 1: IMP cyclohydrolase (EC 3.5.4.10); phosphoribosylaminoimidazolecarboxamide formyltransferase (EC 2.1.2.3). Genes: purH (C802_03424, R9I1B4)
  IMP + H2O = 5-formamido-1-(5-phospho-D-ribosyl)imidazole-4-carboxamide [RHEA:18445]
  (6R)-10-formyltetrahydrofolate + 5-amino-1-(5-phospho-beta-D-ribosyl)imidazole-4-carboxamide = 5-formamido-1-(5-phospho-D-ribosyl)imidazole-4-carboxamide + (6S)-5,6,7,8-tetrahydrofolate [RHEA:22192]

Sub-pathway: N(1)-(5-phospho-D-ribosyl)glycinamide from 5-phospho-alpha-D-ribose 1-diphosphate
Step 1 of 2: amidophosphoribosyltransferase (EC 2.4.2.14). Genes: C802_03729 (R9I0N8)
  5-phospho-beta-D-ribosylamine + L-glutamate + diphosphate = 5-phospho-alpha-D-ribose 1-diphosphate + L-glutamine + H2O [RHEA:14905]
Step 2 of 2: phosphoribosylamine--glycine ligase (EC 6.3.4.13). Genes: purD (C802_00225, R9IDB2)
  5-phospho-beta-D-ribosylamine + glycine + ATP = N(1)-(5-phospho-beta-D-ribosyl)glycinamide + ADP + phosphate + H(+) [RHEA:17453]

Sub-pathway: N(2)-formyl-N(1)-(5-phospho-D-ribosyl)glycinamide from N(1)-(5-phospho-D-ribosyl)glycinamide (10-formyl THF route)
Step 1 of 1: phosphoribosylglycinamide formyltransferase 1 (EC 2.1.2.2). Genes: purN (C802_00175, R9ID72)
  N(1)-(5-phospho-beta-D-ribosyl)glycinamide + (6R)-10-formyltetrahydrofolate = N(2)-formyl-N(1)-(5-phospho-beta-D-ribosyl)glycinamide + (6S)-5,6,7,8-tetrahydrofolate + H(+) [RHEA:15053]

Sub-pathway: N(2)-formyl-N(1)-(5-phospho-D-ribosyl)glycinamide from N(1)-(5-phospho-D-ribosyl)glycinamide (formate route)
Step 1 of 1: phosphoribosylglycinamide formyltransferase 2 (EC 6.3.1.21). Genes: purT (C802_02415, R9IEN9)
  N(1)-(5-phospho-beta-D-ribosyl)glycinamide + formate + ATP = N(2)-formyl-N(1)-(5-phospho-beta-D-ribosyl)glycinamide + ADP + phosphate + H(+) [RHEA:24829]

Sub-pathway: 5-amino-1-(5-phospho-D-ribosyl)imidazole from N(2)-formyl-N(1)-(5-phospho-D-ribosyl)glycinamide
Step 1 of 2: phosphoribosylformylglycinamidine synthase (EC 6.3.5.3). Genes: purL (C802_01171, R9IJ30)
  N(2)-formyl-N(1)-(5-phospho-beta-D-ribosyl)glycinamide + L-glutamine + ATP + H2O = 2-formamido-N(1)-(5-O-phospho-beta-D-ribosyl)acetamidine + L-glutamate + ADP + phosphate + H(+) [RHEA:17129]
Step 2 of 2: phosphoribosylformylglycinamidine cyclo-ligase (EC 6.3.3.1). Genes: C802_01159 (R9IAP2)
  2-formamido-N(1)-(5-O-phospho-beta-D-ribosyl)acetamidine + ATP = 5-amino-1-(5-phospho-beta-D-ribosyl)imidazole + ADP + phosphate + H(+) [RHEA:23032]

Sub-pathway: 5-amino-1-(5-phospho-D-ribosyl)imidazole-4-carboxylate from 5-amino-1-(5-phospho-D-ribosyl)imidazole (N5-CAIR route)
Step 2 of 2: 5-(carboxyamino)imidazole ribonucleotide mutase (EC 5.4.99.18). Genes: purE (C802_00743, R9IB50)
  5-carboxyamino-1-(5-phospho-D-ribosyl)imidazole + H(+) = 5-amino-1-(5-phospho-D-ribosyl)imidazole-4-carboxylate [RHEA:13193]

Sub-pathway: 5-amino-1-(5-phospho-D-ribosyl)imidazole-4-carboxamide from 5-amino-1-(5-phospho-D-ribosyl)imidazole-4-carboxylate
Step 1 of 2: phosphoribosylaminoimidazolesuccinocarboxamide synthase (EC 6.3.2.6). Genes: purC (C802_01405, R9I9L4)
  5-amino-1-(5-phospho-D-ribosyl)imidazole-4-carboxylate + L-aspartate + ATP = (2S)-2-[5-amino-1-(5-phospho-beta-D-ribosyl)imidazole-4-carboxamido]succinate + ADP + phosphate + 2 H(+) [RHEA:22628]
Step 2 of 2: adenylosuccinate lyase (EC 4.3.2.2). Genes: C802_04424 (R9HXR2)
  N(6)-(1,2-dicarboxyethyl)-AMP = fumarate + AMP [RHEA:16853]
  (2S)-2-[5-amino-1-(5-phospho-beta-D-ribosyl)imidazole-4-carboxamido]succinate = 5-amino-1-(5-phospho-beta-D-ribosyl)imidazole-4-carboxamide + fumarate [RHEA:23920]

Sub-pathway: formate from 10-formyl-5,6,7,8-tetrahydrofolate
Step 1 of 1: formyltetrahydrofolate deformylase (EC 3.5.1.10). Genes: purU (C802_03545, R9HZJ9)
  (6R)-10-formyltetrahydrofolate + H2O = (6S)-5,6,7,8-tetrahydrofolate + formate + H(+) [RHEA:19833]
